Pyridoxal 5'-phosphate salvage in Pseudomonas cavernae

Class: Cofactor metabolism. Proteins placed by automatic annotation (unreviewed entries).

Sub-pathway: pyridoxal 5'-phosphate from pyridoxal
Step 1 of 1: pyridoxal kinase (EC 2.7.1.35). Genes: pdxY (D3880_22365, A0A385Z804)
  pyridoxal + ATP = pyridoxal 5'-phosphate + ADP + H(+) [RHEA:10224]

Sub-pathway: pyridoxal 5'-phosphate from pyridoxine 5'-phosphate
Step 1 of 1: pyridoxal 5'-phosphate synthase (EC 1.4.3.5). Genes: pdxH (D3880_16335, A0A385Z871)
  pyridoxine 5'-phosphate + O2 = pyridoxal 5'-phosphate + H2O2 [RHEA:15149]
  pyridoxamine 5'-phosphate + O2 + H2O = pyridoxal 5'-phosphate + H2O2 + NH4(+) [RHEA:15817]
